NAD(+) biosynthesis in Methanobrevibacter olleyae

Class: Cofactor biosynthesis. Proteins placed by automatic annotation (unreviewed entries).

Sub-pathway: NAD(+) from deamido-NAD(+) (ammonia route)
Step 1 of 1: NAD(+) synthase (EC 6.3.1.5). Genes: YLM1_0931 (A0A126R092)
  deamido-NAD(+) + NH4(+) + ATP = AMP + diphosphate + NAD(+) + H(+) [RHEA:21188]

Sub-pathway: NAD(+) from nicotinamide D-ribonucleotide
Step 1 of 1: nicotinamide-nucleotide adenylyltransferase (EC 2.7.7.1). Genes: YLM1_0637 (A0A126QZE4)
  beta-nicotinamide D-ribonucleotide + ATP + H(+) = diphosphate + NAD(+) [RHEA:21360]

Sub-pathway: iminoaspartate from L-aspartate (dehydrogenase route)
Step 1 of 1: aspartate dehydrogenase (EC 1.4.1.21). Genes: nadX (YLM1_0320, A0A126QXL6)
  L-aspartate + NADP(+) + H2O = oxaloacetate + NH4(+) + NADPH + H(+) [RHEA:11784]
  L-aspartate + NAD(+) + H2O = oxaloacetate + NH4(+) + NADH + H(+) [RHEA:11788]

Sub-pathway: quinolinate from iminoaspartate
Step 1 of 1: quinolinate synthase (EC 2.5.1.72). Genes: nadA (YLM1_0272, A0A126QYF4)
  iminosuccinate + dihydroxyacetone phosphate = quinolinate + phosphate + 2 H2O + H(+) [RHEA:25888]

Sub-pathway: nicotinate D-ribonucleotide from quinolinate
Step 1 of 1: nicotinate-nucleotide diphosphorylase (carboxylating) (EC 2.4.2.19). Genes: YLM1_0275 (A0A126QZM7)
  nicotinate beta-D-ribonucleotide + CO2 + diphosphate = quinolinate + 5-phospho-alpha-D-ribose 1-diphosphate + 2 H(+) [RHEA:12733]
